L-serine biosynthesis in Streptococcus gordonii str. Challis substr. CH1

Class: Amino-acid biosynthesis. Proteins placed by automatic annotation (unreviewed entries).

Sub-pathway: L-serine from 3-phospho-D-glycerate
Step 3 of 3: phosphoserine phosphatase (EC 3.1.3.3). Genes: serB (SGO_1430, A8AY50)
  O-phospho-D-serine + H2O = D-serine + phosphate [RHEA:24873]
  O-phospho-L-serine + H2O = L-serine + phosphate [RHEA:21208]
